Organism: Catharus fuscescens. Proteins placed by automatic annotation (unreviewed entries).

Sub-pathway: XMP from IMP
Step 1 of 1: IMP dehydrogenase (EC 1.1.1.205). Genes: Impdh2 (CATFUS_R07504, A0A7L2DDP3)
  IMP + NAD(+) + H2O = XMP + NADH + H(+) [RHEA:11708]

Pathway: XMP biosynthesis via de novo pathway (purine metabolism) in Catharus fuscescens.
